Pathway: PI3K-Akt signaling pathway - Lutra lutra (Eurasian river otter)
KEGG pathway llv04151
Organism: Lutra lutra (Eurasian river otter) (Eukaryotes > Animals > Mammals > Carnivora)
Projected from a reference pathway through KEGG orthologs, so not all of it need apply to this organism.
Class: Environmental Information Processing > Signal transduction

The phosphatidylinositol 3' -kinase(PI3K)-Akt signaling pathway is activated by many types of cellular stimuli or toxic insults and regulates fundamental cellular functions such as transcription, translation, proliferation, growth, and survival. The binding of growth factors to their receptor tyrosine kinase (RTK) or G protein-coupled receptors (GPCR) stimulates class Ia and Ib PI3K isoforms, respectively. PI3K catalyzes the production of phosphatidylinositol-3,4,5-triphosphate (PIP3) at the cell membrane. PIP3 in turn serves as a second messenger that helps to activate Akt. Once active, Akt can control key cellular processes by phosphorylating substrates involved in apoptosis, protein synthesis, metabolism, and cell cycle.

[Interactions and regulation (reference wiring, genes placed by orthology)]
* Key: -> activation, -| inhibition, => induced expression, =| repressed expression, --- binding, -+- dissociation, ..> indirect effect, -/- lost interaction, ... state change.
* STK11 -> PRKAA2/PRKAA1
* PRKAA2/PRKAA1 -> the complex of TSC2 + TSC1
* the complex of TSC2 + TSC1 -| RHEB
* RHEB -> the complex of RPTOR + MTOR + MLST8
* the complex of RPTOR + MTOR + MLST8 -| EIF4EBP1 (phosphorylation)
* EIF4EBP1 -| EIF4E group (EIF4E, EIF4E2, EIF4E1B, 125085676 [EIF4E], 125093346 [EIF4E])
* AMP -> PRKAA2/PRKAA1
* DDIT4 -> the complex of TSC2 + TSC1 (indirect effect)
* MTOR -> RPS6KB2/RPS6KB1 (phosphorylation)
* RPS6KB2/RPS6KB1 -> EIF4B/125105084 [EIF4B]; RPS6 (phosphorylation)
* EGF group (EGF, EREG, AREG, FGF1, FGF2, FGF3, FGF4, FGF8, FGF22, FGF16, FGF17, FGF5, FGF20, FGF9, FGF10, FGF18, FGF7, FGF6, FGF19, FGF21, FGF23, NGF, BDNF, NTF3, NTF4, INS, IGF1, IGF2, PDGFA, PDGFB, PDGFD, PDGFC, CSF1, KITLG, FLT3LG, VEGFA, PGF, VEGFC, VEGFD, HGF, ANGPT1, ANGPT2, ANGPT4, EFNA1, EFNA4, EFNA3, EFNA2, EFNA5, GDNF, ARTN, PSPN, 125088418 [NRTN], 125088424 [NRTN]) -> EGFR group (EGFR, ERBB2, ERBB3, ERBB4, FGFR1, FGFR2, FGFR3, FGFR4, NGFR, NTRK1, NTRK2, INSR, IGF1R, PDGFRA, PDGFRB, CSF1R, KIT, FLT3, FLT1, FLT4, KDR, MET, TEK, EPHA2, RET)
* EGFR group -> GRB2; IRS1
* GRB2 -> SOS2/SOS1
* SOS2/SOS1 -> HRAS/KRAS/NRAS
* HRAS/KRAS/NRAS -> RAF1; PIK3CD group (PIK3CD, PIK3CA, PIK3CB, PIK3R2, PIK3R3, PIK3R1)
* RAF1 -> MAP2K1/MAP2K2 (phosphorylation)
* MAP2K1/MAP2K2 -> MAPK1/MAPK3 (phosphorylation)
* PIK3CD group -> Phosphatidylinositol-3,4,5-trisphosphate
* Phosphatidylinositol-3,4,5-trisphosphate -> PDPK1; AKT3/AKT2/AKT1
* PDPK1 -> RPS6KB2/RPS6KB1; PRKCA; PKN1/PKN2/PKN3; SGK1/SGK2/SGK3; AKT3/AKT2/AKT1 (phosphorylation)
* AKT3/AKT2/AKT1 -> NOS3; CREB1 group (CREB1, ATF2, ATF4, CREB3L1, CREB3L2, CREB3, CREB3L4, CREB3L3, CREB5, ATF6B); IKBKG/CHUK/IKBKB; MDM2 (phosphorylation)
* AKT3/AKT2/AKT1 -| RAF1; GSK3B; CDKN1A; CDKN1B; FOXO3; BAD; CASP9; the complex of TSC2 + TSC1; NR4A1 (phosphorylation)
* AKT3/AKT2/AKT1 is linked to BRCA1 (relation type not given)
* GSK3B -| GYS1/GYS2; MYC; CCND1 (phosphorylation)
* CDKN1B -| the complex of CDK2/CDK4/CDK6 + CCND1 group (CCND1, CCND2, CCND3, CCNE1, CCNE2)
* CDKN1A -| the complex of CDK2/CDK4/CDK6 + CCND1 group
* BAD -| BCL2L1; BCL2
* FOXO3 => CDKN1B; RBL2; PCK2/PCK1; G6PC3 group (G6PC3, G6PC1, G6PC2, 125108890 [G6PC]); FASLG; BCL2L11
* NR4A1 -| RXRA; BCL2
* IKBKG/CHUK/IKBKB -> NFKB1/RELA (indirect effect)
* NFKB1/RELA => BCL2L1; MYB
* CREB1 group => BCL2; MCL1
* MDM2 -| TP53
* IRS1 -> PIK3CD group
* TLR2/TLR4 -> RAC1/125101158 [RAC1]
* RAC1/125101158 [RAC1] -> PIK3CD group
* PPP2CB group (PPP2CB, PPP2CA, PPP2R1B, PPP2R1A, PPP2R2D, PPP2R2A, PPP2R2C, PPP2R2B, PPP2R3B, PPP2R3A, PPP2R3C, PPP2R5B, PPP2R5A, PPP2R5D, PPP2R5E, PPP2R5C, 125080841 [PPP2C]) -| AKT3/AKT2/AKT1 (dephosphorylation)
* PRL group (PRL, OSM, IL2, IL6, IL4, IL7, IFNB1, CSF3, 125088118 [GH], 125082970 [IFNA], 125083068 [IFNA], 125083069 [IFNA], 125083072 [IFNA], 125083073 [IFNA], 125083074 [IFNA], 125083075 [IFNA], 125083077 [IFNA], 125083078 [IFNA], 125083082 [IFNA], 125083083 [IFNA], 125083084 [IFNA], 125083482 [IFNA], 125083790 [IFNA], 125084017 [IFNA], 125084018 [IFNA]) -> the complex of GHR group (GHR, PRLR, OSMR, IL2RA, IL2RB, IL2RG, IL3RA, IL6R, IL4R, IL7R, IFNAR1, IFNAR2, EPOR, CSF3R) + JAK1/JAK2/JAK3
* the complex of CD19 + PIK3AP1 -> PIK3CD group
* SYK -> CD19 (phosphorylation)
* JAK1/JAK2/JAK3 -> PIK3CD group
* THEM4 -| AKT3/AKT2/AKT1
* VWF group (VWF, THBS1, COMP, THBS3, THBS4, THBS2, LAMC1, LAMB1, LAMA1, LAMA2, FN1, COL1A2, COL1A1, COL2A1, COL4A6, COL4A5, COL4A2, COL4A1, COL4A4, COL4A3, COL6A2, COL6A1, COL6A3, COL6A5, COL9A2, COL9A1, COL9A3, LAMA3, LAMA5, LAMA4, LAMB2, LAMB3, LAMB4, LAMC2, LAMC3, CHAD, RELN, SPP1, VTN, TNC, TNN, TNR, TNXB, IBSP, 125104609 [COL6A], 125104624 [COL6A]) -> the complex of ITGA2B group (ITGA2B, ITGA1, ITGA2, ITGA3, ITGA4, ITGA5, ITGA6, ITGA7, ITGA8, ITGA9, ITGA10, ITGA11, 125094948 [ITGAV], 125095857 [ITGAV]) + ITGB1 group (ITGB1, ITGB3, ITGB4, ITGB5, ITGB6, ITGB7, ITGB8) + PTK2
* PTK2 -> PIK3CD group
* MAGI1/MAGI2 -> PTEN
* PTEN -| Phosphatidylinositol-3,4,5-trisphosphate (dephosphorylation)
* the complex of HSP90AB1 group (HSP90AB1, HSP90AA1, HSP90B1, 125092011 [HSP90A], 125098939 [HSP90A]) + CDC37 -> AKT3/AKT2/AKT1
* CRTC2 -> AKT3/AKT2/AKT1 (phosphorylation)
* PHLPP1/PHLPP2 -| AKT3/AKT2/AKT1 (dephosphorylation)
* TCL1A/TCL1B -> AKT3/AKT2/AKT1
* YWHAZ group (YWHAZ, YWHAB, YWHAQ, YWHAE, YWHAH, YWHAG, 125093034 [YWHAB_Q_Z], 125093393 [YWHAB_Q_Z], 125093581 [YWHAB_Q_Z], 125094736 [YWHAB_Q_Z], 125107588 [YWHAE], 125108683 [YWHAE]) -| FOXO3; BAD
* the complex of GNB1 group (GNB1, GNB2, GNB3, GNB4, GNB5, GNG2, GNG3, GNG4, GNG5, GNG7, GNG8, GNG10, GNG11, GNG14, GNG12, GNG13, GNGT1, GNGT2, 125091792 [GNG5], 125102919 [GNG5], 125108892 [GNG5], 125100232 [GNG12], 125102718 [GNG12]) + F2R group (F2R, CHRM1, CHRM2, LPAR1, LPAR2, LPAR3, LPAR5, LPAR6) -> PIK3CG/PIK3R6/PIK3R5
* PIK3CG/PIK3R6/PIK3R5 -> Phosphatidylinositol-3,4,5-trisphosphate

[Genes]
* GYS1 (125089398): glycogen [starch] synthase, muscle isoform X1 [K00693; EC 2.4.1.11]
* GYS2 (125107979): glycogen [starch] synthase, liver isoform X1 [K00693; EC 2.4.1.11]
* PIK3CD (125096824): phosphatidylinositol 4,5-bisphosphate 3-kinase catalytic subunit delta isoform isoform X1 [K00922; EC 2.7.1.153]
* PIK3CA (125100627): phosphatidylinositol 4,5-bisphosphate 3-kinase catalytic subunit alpha isoform [K00922; EC 2.7.1.153]
* PIK3CB (125103868): phosphatidylinositol 4,5-bisphosphate 3-kinase catalytic subunit beta isoform [K00922; EC 2.7.1.153]
* G6PC3 (125086776): glucose-6-phosphatase 3 [K01084; EC 3.1.3.9]
* G6PC1 (125087871): glucose-6-phosphatase catalytic subunit 1 isoform X1 [K01084; EC 3.1.3.9]
* G6PC2 (125096440): glucose-6-phosphatase 2 [K01084; EC 3.1.3.9]
* 125108890: LOW QUALITY PROTEIN: glucose-6-phosphatase 3-like [K01084; EC 3.1.3.9]
* PTEN (125084450): phosphatidylinositol 3,4,5-trisphosphate 3-phosphatase and dual-specificity protein phosphatase PTEN isoform X1 [K01110; EC 3.1.3.16, 3.1.3.48, 3.1.3.67]
* PCK2 (125104311): phosphoenolpyruvate carboxykinase [GTP], mitochondrial isoform X1 [K01596; EC 4.1.1.32]
* PCK1 (125109569): phosphoenolpyruvate carboxykinase, cytosolic [GTP] [K01596; EC 4.1.1.32]
* CDK4 (125106397): cyclin-dependent kinase 4 isoform X1 [K02089; EC 2.7.11.22]
* CDK6 (125080451): LOW QUALITY PROTEIN: cyclin-dependent kinase 6-like [K02091; EC 2.7.11.22]
* BAD (125079150): Bcl-2-antagonist of cell death [K02158]
* BCL2 (125081686): apoptosis regulator Bcl-2 isoform X1 [K02161]
* CDK2 (125106521): LOW QUALITY PROTEIN: cyclin-dependent kinase 2-like [K02206; EC 2.7.11.22]
* MCL1 (125097752): myeloid leukemia cell differntiation protein MCL-1 [K02539]
* NFKB1 (125093224): nuclear factor NF-kappa-B p105 subunit isoform X1 [K02580]
* NGF (125099036): beta-nerve growth factor [K02582]
* NGFR (125087886): tumor necrosis factor receptor superfamily member 16 [K02583]
* PIK3R2 (125082268): phosphatidylinositol 3-kinase regulatory subunit beta [K02649]
* PIK3R3 (125097558): phosphatidylinositol 3-kinase regulatory subunit gamma [K02649]
* PIK3R1 (125099801): phosphatidylinositol 3-kinase regulatory subunit alpha isoform X1 [K02649]
* PRKCA (125087644): protein kinase C alpha type isoform X1 [K02677; EC 2.7.11.13]
* HRAS (125078621): GTPase HRas isoform X1 [K02833]
* RPS6 (125084112): small subunit ribosomal protein S6e [K02991]
* GSK3B (125097853): glycogen synthase kinase-3 beta isoform X1 [K03083; EC 2.7.11.26]
* SOS2 (125104149): son of sevenless [K03099]
* SOS1 (125109653): son of sevenless [K03099]
* NTRK1 (125085737): high affinity nerve growth factor receptor [K03176; EC 2.7.10.1]
* 125105084: LOW QUALITY PROTEIN: eukaryotic translation initiation factor 4B-like [K03258]
* EIF4B (125106558): eukaryotic translation initiation factor 4B isoform X1 [K03258]
* 125085676: eukaryotic translation initiation factor 4E [K03259]
* EIF4E (125093197): eukaryotic translation initiation factor 4E isoform X1 [K03259]
* 125093346: eukaryotic translation initiation factor 4E [K03259]
* EIF4E2 (125095215): eukaryotic translation initiation factor 4E type 2 isoform X1 [K03259]
* EIF4E1B (125100834): eukaryotic translation initiation factor 4E type 1B-like [K03259]
* PPP2R1B (125078654): LOW QUALITY PROTEIN: serine/threonine-protein phosphatase 2A 65 kDa regulatory subunit A beta isoform-like [K03456]
* PPP2R1A (125088881): serine/threonine-protein phosphatase 2A 65 kDa regulatory subunit A alpha isoform [K03456]
* VWF (125106168): von Willebrand factor-like [K03900]
* F2R (125100525): coagulation factor II (thrombin) receptor [K03914]
* 125092011: heat shock protein HSP 90-alpha-like [K04079]
* 125098939: heat shock protein HSP 90-alpha-like [K04079]
* HSP90AB1 (125101710): heat shock protein HSP 90-beta [K04079]
* HSP90AA1 (125104755): heat shock protein HSP 90-alpha [K04079]
* CHRM1 (125079089): muscarinic acetylcholine receptor M1 [K04129]
* CHRM2 (125081169): muscarinic acetylcholine receptor M2 [K04130]
* LPAR6 (125096422): lysophosphatidic acid receptor 6 [K04273]
* LPAR1 (125083680): lysophosphatidic acid receptor 1 [K04289]
* LPAR2 (125081630): lysophosphatidic acid receptor 2 [K04291]
* LPAR3 (125098840): lysophosphatidic acid receptor 3 [K04294]
* GNG14 (125084299): putative guanine nucleotide-binding protein G(I)/G(S)/G(O) subunit gamma-14 [K04347]
* GNG12 (125098222): guanine nucleotide-binding protein G(I)/G(S)/G(O) subunit gamma-12-like [K04347]
* 125100232: guanine nucleotide-binding protein G(I)/G(S)/G(O) subunit gamma-12 [K04347]
* 125102718: guanine nucleotide-binding protein G(I)/G(S)/G(O) subunit gamma-12-like [K04347]
* PPP2R2D (125084629): serine/threonine-protein phosphatase 2A 55 kDa regulatory subunit B delta isoform isoform X1 [K04354]
* PPP2R2A (125092893): serine/threonine-protein phosphatase 2A 55 kDa regulatory subunit B alpha isoform isoform X1 [K04354]
* PPP2R2C (125093522): serine/threonine-protein phosphatase 2A 55 kDa regulatory subunit B gamma isoform isoform X1 [K04354]
* PPP2R2B (125100707): serine/threonine-protein phosphatase 2A 55 kDa regulatory subunit B beta isoform isoform X1 [K04354]
* BDNF (125079596): brain-derived neurotrophic factor [K04355]
* NTF3 (125107864): neurotrophin 3 [K04356]
* EGF (125093282): epidermal growth factor [K04357]
* FGF3 (125079901): fibroblast growth factor 3-like [K04358]
* FGF4 (125080009): fibroblast growth factor 4 [K04358]
* FGF8 (125084892): fibroblast growth factor 8 isoform X1 [K04358]
* FGF22 (125087595): uncharacterized protein LOC125087595 isoform X1 [K04358]
* FGF16 (125092033): fibroblast growth factor 16 [K04358]
* FGF17 (125092847): fibroblast growth factor 17 [K04358]
* FGF5 (125093906): fibroblast growth factor 5 isoform X1 [K04358]
* FGF20 (125094273): fibroblast growth factor 20 [K04358]
* FGF9 (125096172): fibroblast growth factor 9 [K04358]
* FGF10 (125100815): fibroblast growth factor 10 [K04358]
* FGF18 (125100891): fibroblast growth factor 18 isoform X1 [K04358]
* FGF7 (125105389): fibroblast growth factor 7 isoform X1 [K04358]
* FGF6 (125107865): fibroblast growth factor 6 [K04358]
* PDGFA (125090848): platelet-derived growth factor subunit A isoform X1 [K04359]
* NTRK2 (125083535): BDNF/NT-3 growth factors receptor isoform X1 [K04360; EC 2.7.10.1]
* EGFR (125080419): epidermal growth factor receptor [K04361; EC 2.7.10.1]
* FGFR1 (125092758): fibroblast growth factor receptor 1 isoform X1 [K04362; EC 2.7.10.1]
* PDGFRA (125093724): platelet-derived growth factor receptor alpha [K04363; EC 2.7.10.1]
* GRB2 (125087106): growth factor receptor-bound protein 2 [K04364]
* RAF1 (125108469): RAF proto-oncogene serine/threonine-protein kinase isoform X1 [K04366; EC 2.7.11.1]
* MAP2K1 (125105594): dual specificity mitogen-activated protein kinase kinase 1 isoform X1 [K04368; EC 2.7.12.2]
* MAP2K2 (125086704): dual specificity mitogen-activated protein kinase kinase 2 [K04369; EC 2.7.12.2]
* MAPK1 (125081690): mitogen-activated protein kinase 1 [K04371; EC 2.7.11.24]
* MAPK3 (125090203): mitogen-activated protein kinase 3 [K04371; EC 2.7.11.24]
* ATF4 (125106338): cyclic AMP-dependent transcription factor ATF-4 [K04374]
* MYC (125098611): myc proto-oncogene protein [K04377]
* 125080841: serine/threonine-protein phosphatase 2A catalytic subunit alpha isoform [K04382; EC 3.1.3.16]
* PPP2CB (125092347): serine/threonine-protein phosphatase 2A catalytic subunit beta isoform [K04382; EC 3.1.3.16]
* PPP2CA (125100552): serine/threonine-protein phosphatase 2A catalytic subunit alpha isoform [K04382; EC 3.1.3.16]
* FASLG (125086282): tumor necrosis factor ligand superfamily member 6 [K04389]
* RAC1 (125090900): ras-related C3 botulinum toxin substrate 1 [K04392]
* 125101158: ras-related C3 botulinum toxin substrate 1-like [K04392]
* CASP9 (125098709): caspase-9-like isoform X1 [K04399; EC 3.4.22.62]
* JAK2 (125083905): tyrosine-protein kinase JAK2 [K04447; EC 2.7.10.2]
* ATF2 (125095761): cyclic AMP-dependent transcription factor ATF-2 isoform X1 [K04450]
* TP53 (125087037): cellular tumor antigen p53 isoform X1 [K04451]
* AKT3 (125086439): RAC-gamma serine/threonine-protein kinase isoform X1 [K04456; EC 2.7.11.1]
* AKT2 (125089561): RAC-beta serine/threonine-protein kinase isoform X1 [K04456; EC 2.7.11.1]
* AKT1 (125104283): RAC-alpha serine/threonine-protein kinase [K04456; EC 2.7.11.1]
* NR4A1 (125107277): nuclear receptor subfamily 4 group A member 1 [K04465]
* CHUK (125084339): LOW QUALITY PROTEIN: inhibitor of nuclear factor kappa-B kinase subunit alpha-like [K04467; EC 2.7.11.10]
* CCND1 (125078419): G1/S-specific cyclin-D1 [K04503]
* INS (125079072): insulin [K04526]
* INSR (125085453): insulin receptor isoform X1 [K04527; EC 2.7.10.1]
* GNB1 (125097029): guanine nucleotide-binding protein G(I)/G(S)/G(T) subunit beta-1 [K04536]
* GNB2 (125090700): guanine nucleotide-binding protein G(I)/G(S)/G(T) subunit beta-2 [K04537]
* GNB4 (125100670): guanine nucleotide-binding protein subunit beta-4 [K04538]
* GNB5 (125104139): guanine nucleotide-binding protein subunit beta-5 isoform X1 [K04539]
* GNG3 (125078812): guanine nucleotide-binding protein G(I)/G(S)/G(O) subunit gamma-3 [K04540]
* GNG4 (125084842): guanine nucleotide-binding protein G(I)/G(S)/G(O) subunit gamma-4 [K04541]
* 125091792: guanine nucleotide-binding protein G(I)/G(S)/G(O) subunit gamma-5 [K04542]
* GNG5 (125096974): guanine nucleotide-binding protein G(I)/G(S)/G(O) subunit gamma-5 [K04542]
* 125102919: guanine nucleotide-binding protein G(I)/G(S)/G(O) subunit gamma-5 [K04542]
* 125108892: guanine nucleotide-binding protein G(I)/G(S)/G(O) subunit gamma-5 [K04542]
* GNG7 (125087151): guanine nucleotide-binding protein G(I)/G(S)/G(O) subunit gamma-7 [K04543]
* GNG8 (125090017): guanine nucleotide-binding protein G(I)/G(S)/G(O) subunit gamma-8 [K04544]
* GNG10 (125083123): guanine nucleotide-binding protein G(I)/G(S)/G(O) subunit gamma-10 [K04545]
* GNG11 (125081153): guanine nucleotide-binding protein G(I)/G(S)/G(O) subunit gamma-11 [K04546]
* GNG13 (125090746): guanine nucleotide-binding protein G(I)/G(S)/G(O) subunit gamma-13 [K04547]
* GNGT1 (125081152): guanine nucleotide-binding protein G(T) subunit gamma-T1 [K04548]
* GNGT2 (125086931): guanine nucleotide-binding protein G(I)/G(S)/G(O) subunit gamma-T2 [K04549]
* BCL2L1 (125108270): bcl-2-like protein 1 [K04570]
* COMP (125081937): cartilage oligomeric matrix protein [K04659]
* THBS3 (125085843): thrombospondin-3 isoform X1 [K04659]
* THBS4 (125099919): thrombospondin-4 isoform X1 [K04659]
* THBS2 (125102904): thrombospondin-2 [K04659]
* RPS6KB2 (125079637): ribosomal protein S6 kinase beta-2 isoform X1 [K04688; EC 2.7.11.1]
* RPS6KB1 (125088191): ribosomal protein S6 kinase beta-1 isoform X1 [K04688; EC 2.7.11.1]
* RELA (125078405): transcription factor p65 isoform X1 [K04735]
* IL3RA (125091940): interleukin-3 receptor subunit alpha-like isoform X1 [K04737]
* IL6R (125086464): interleukin-6 receptor subunit alpha-like isoform X1 [K05055]
* OSMR (125100812): oncostatin M receptor [K05057]
* CSF3R (125098568): granulocyte colony-stimulating factor receptor-like isoform X1 [K05061]
* IL2RA (125106633): interleukin-2 receptor subunit alpha-like isoform X1 [K05068]
* IL2RB (125107622): interleukin-2 receptor subunit beta-like isoform X1 [K05069]
* IL2RG (125092325): cytokine receptor common subunit gamma [K05070]
* IL4R (125090748): interleukin-4 receptor subunit alpha-like isoform X1 [K05071]
* IL7R (125100556): interleukin-7 receptor subunit alpha-like isoform X1 [K05072]
* EPOR (125084491): erythropoietin receptor [K05079]
* GHR (125100950): growth hormone receptor [K05080]
* PRLR (125100357): prolactin receptor [K05081]
* ERBB2 (125087205): receptor tyrosine-protein kinase erbB-2 [K05083; EC 2.7.10.1]
* ERBB3 (125106206): receptor tyrosine-protein kinase erbB-3 [K05084; EC 2.7.10.1]
* ERBB4 (125095556): receptor tyrosine-protein kinase erbB-4 isoform X1 [K05085; EC 2.7.10.1]
* IGF1R (125105350): insulin-like growth factor 1 receptor isoform X1 [K05087; EC 2.7.10.1]
* PDGFRB (125100170): platelet-derived growth factor receptor beta isoform X1 [K05089; EC 2.7.10.1]
* CSF1R (125100440): macrophage colony-stimulating factor 1 receptor [K05090; EC 2.7.10.1]
* KIT (125093731): mast/stem cell growth factor receptor Kit isoform X1 [K05091; EC 2.7.10.1]
* FLT3 (125096240): receptor-type tyrosine-protein kinase FLT3 isoform X1 [K05092; EC 2.7.10.1]
* FGFR2 (125084713): fibroblast growth factor receptor 2 isoform X1 [K05093; EC 2.7.10.1]
* FGFR3 (125093458): fibroblast growth factor receptor 3 isoform X1 [K05094; EC 2.7.10.1]
* FGFR4 (125100667): fibroblast growth factor receptor 4 isoform X1 [K05095; EC 2.7.10.1]
* FLT1 (125096245): vascular endothelial growth factor receptor 1 isoform X1 [K05096; EC 2.7.10.1]
* FLT4 (125100265): vascular endothelial growth factor receptor 3 isoform X1 [K05097; EC 2.7.10.1]
* KDR (125093732): vascular endothelial growth factor receptor 2 [K05098; EC 2.7.10.1]
* MET (125080939): hepatocyte growth factor receptor isoform X1 [K05099; EC 2.7.10.1]
* EPHA2 (125098359): ephrin type-A receptor 2 isoform X1 [K05103; EC 2.7.10.1]
* TEK (125083337): angiopoietin-1 receptor isoform X1 [K05121; EC 2.7.10.1]
* RET (125085127): proto-oncogene tyrosine-protein kinase receptor Ret isoform X1 [K05126; EC 2.7.10.1]
* IFNAR1 (125095023): interferon receptor 1 [K05130]
* IFNAR2 (125095032): interferon receptor 2 [K05131]
* IL6 (125081177): interleukin 6 [K05405]
* 125082970: interferon alpha [K05414]
* 125083068: interferon alpha [K05414]
* 125083069: interferon alpha [K05414]
* 125083072: interferon alpha [K05414]
* 125083073: interferon alpha [K05414]
* 125083074: interferon alpha [K05414]
* 125083075: interferon alpha [K05414]
* 125083077: interferon alpha [K05414]
* 125083078: interferon alpha [K05414]
* 125083082: interferon alpha [K05414]
* 125083083: interferon alpha [K05414]
* 125083084: interferon alpha [K05414]
* 125083482: interferon alpha [K05414]
* 125083790: interferon alpha [K05414]
* 125084017: interferon alpha [K05414]
* 125084018: interferon alpha [K05414]
* IFNB1 (125083789): interferon beta [K05415]
* OSM (125082349): oncostatin M [K05418]
* CSF3 (125088175): granulocyte colony-stimulating factor [K05423]
* IL2 (125093350): interleukin-2 [K05429]
* IL4 (125100382): interleukin-4 [K05430]
* IL7 (125098019): interleukin-7-like isoform X1 [K05431]
* 125088118: growth hormone [K05438]
* PRL (125103145): prolactin [K05439]
* VEGFA (125101605): uncharacterized protein LOC125101605 [K05448]
* VEGFC (125090950): vascular endothelial growth factor C/D [K05449]
* VEGFD (125091711): vascular endothelial growth factor C/D [K05449]
* PDGFD (125079346): platelet derived growth factor C/D [K05450]
* PDGFC (125093106): platelet derived growth factor C/D [K05450]
* GDNF (125100984): glial cell derived neurotrophic factor [K05452]
* CSF1 (125098134): macrophage colony-stimulating factor 1 [K05453]
* FLT3LG (125089051): fms-related tyrosine kinase 3 ligand [K05454]
* IGF1 (125106739): insulin-like growth factor 1 [K05459]
* HGF (125081138): hepatocyte growth factor isoform X1 [K05460]
* KITLG (125106353): KIT ligand [K05461]
* EFNA1 (125085734): ephrin-A1 isoform X1 [K05462]
* EFNA4 (125086008): ephrin-A4-like [K05462]
* EFNA3 (125086009): ephrin-A3 [K05462]
* EFNA2 (125089172): ephrin-A2 [K05462]
* EFNA5 (125099837): ephrin-A5 isoform X1 [K05462]
* ANGPT1 (125098553): angiopoietin 1 [K05465]
* ANGPT2 (125090759): angiopoietin 2 [K05466]
* ANGPT4 (125108708): angiopoietin 4 [K05467]
* MAGI2 (125080404): atrophin-1 interacting protein 1 [K05629]
* MAGI1 (125110096): atrophin-1 interacting protein 3 (BAI1-associated protein 1) [K05631]
* LAMC1 (125085480): laminin, gamma 1 [K05635]
* LAMB1 (125081310): laminin, beta 1 [K05636]
* LAMA1 (125082438): laminin, alpha 1/2 [K05637]
* LAMA2 (125101767): laminin, alpha 1/2 [K05637]
* FN1 (125095065): fibronectin isoform X1 [K05717]
* ITGB1 (125106516): integrin beta-1 isoform X1 [K05719]
* PTK2 (125097541): focal adhesion kinase 1 isoform X1 [K05725; EC 2.7.10.2]
* SYK (125083174): tyrosine-protein kinase SYK isoform X1 [K05855; EC 2.7.10.2]
* CREB1 (125095039): cyclic AMP-responsive element-binding protein 1 isoform X1 [K05870]
* PKN1 (125083405): serine/threonine-protein kinase N1 isoform X1 [K06071; EC 2.7.11.13]
* COL1A2 (125081239): collagen alpha-2(I) chain [K06236]
* COL1A1 (125087421): collagen alpha-1(I) chain [K06236]
* COL4A6 (125091570): collagen alpha-6(IV) chain-like isoform X1 [K06237]
* COL4A5 (125091771): collagen alpha-5(IV) chain isoform X1 [K06237]
* COL4A2 (125094828): collagen alpha-2(IV) chain [K06237]
* COL4A1 (125094830): collagen alpha-1(IV) chain [K06237]
* COL4A4 (125095149): collagen alpha-4(IV) chain-like isoform X1 [K06237]
* COL4A3 (125095151): collagen alpha-3(IV) chain-like isoform X1 [K06237]
* COL6A2 (125093138): collagen alpha-2(VI) chain isoform X1 [K06238]
* COL6A1 (125093156): collagen alpha-1(VI) chain [K06238]
* COL6A3 (125095261): collagen alpha-3(VI) chain isoform X1 [K06238]
* COL6A5 (125104592): collagen alpha-5(VI) chain-like isoform X1 [K06238]
* 125104609: collagen alpha-6(VI) chain [K06238]
* 125104624: collagen alpha-4(VI) chain-like isoform X1 [K06238]
* LAMA3 (125081996): laminin, alpha 3/5 [K06240]
* LAMA5 (125108402): laminin, alpha 3/5 [K06240]
* LAMA4 (125101978): laminin, alpha 4 [K06241]
* LAMB2 (125080409): laminin, beta 2 [K06243]
* LAMB3 (125085931): laminin, beta 3 [K06244]
* LAMB4 (125081309): laminin, beta 4 [K06245]
* LAMC2 (125086393): laminin, gamma 2 [K06246]
* LAMC3 (125083897): laminin, gamma 3 [K06247]
* CHAD (125087436): chondroadherin [K06248]
* RELN (125081002): reelin [K06249; EC 3.4.21.-]
* SPP1 (125093153): secreted phosphoprotein 1 [K06250]
* VTN (125087559): vitronectin-like [K06251]
* TNC (125083411): tenascin isoform X1 [K06252]
* TNN (125085906): tenascin-N isoform X1 [K06252]
* TNR (125086353): tenascin-R [K06252]
* TNXB (125101519): tenascin-X-like [K06252]
* IBSP (125094259): integrin binding sialoprotein [K06253]
* PDPK1 (125090410): 3-phosphoinositide-dependent protein kinase 1 [K06276; EC 2.7.11.1]
* CD19 (125091077): B-lymphocyte antigen CD19-like isoform X1 [K06465]
* ITGA2B (125088045): integrin alpha-IIb-like [K06476]
* ITGA1 (125099644): LOW QUALITY PROTEIN: integrin alpha-1-like [K06480]
* ITGA2 (125100104): integrin alpha-2 [K06481]
* ITGA3 (125087601): integrin alpha-3 [K06482]
* ITGA4 (125095810): integrin alpha-4 [K06483]
* ITGA5 (125106595): integrin alpha-5 [K06484]
* ITGA6 (125095729): integrin alpha-6 isoform X1 [K06485]
* 125094948: LOW QUALITY PROTEIN: integrin alpha-V-like [K06487]
* 125095857: integrin alpha-V [K06487]
* ITGB3 (125087241): integrin beta-3 [K06493]
* ITGB4 (125087146): integrin beta-4 isoform X1 [K06525]
* ITGA7 (125106761): integrin alpha-7 isoform X1 [K06583]
* ITGA8 (125107407): integrin alpha 8 [K06584]
* ITGA9 (125106522): integrin alpha 9 [K06585]
* ITGA10 (125097111): integrin alpha 10 [K06586]
* ITGA11 (125105223): integrin alpha 11 [K06587]
* ITGB5 (125103094): integrin beta-5 isoform X1 [K06588]
* ITGB6 (125095459): integrin beta-6 isoform X1 [K06589]
* ITGB7 (125107565): integrin beta-7 isoform X1 [K06590]
* ITGB8 (125081023): integrin beta-8 isoform X1 [K06591]
* CDKN1B (125106593): cyclin-dependent kinase inhibitor 1B [K06624]
* CDKN1A (125102743): cyclin-dependent kinase inhibitor 1A [K06625]
* CCNE1 (125089714): G1\/S-specific cyclin-E1 isoform X1 [K06626]
* CCNE2 (125096979): G1\/S-specific cyclin-E2 [K06626]
* YWHAE (125087039): 14-3-3 protein epsilon isoform X1 [K06630]
* 125107588: 14-3-3 protein epsilon [K06630]
* 125108683: 14-3-3 protein epsilon-like [K06630]
* MDM2 (125107551): E3 ubiquitin-protein ligase Mdm2 isoform X1 [K06643; EC 2.3.2.27]
* PRKAA2 (125096749): 5'-AMP-activated protein kinase catalytic subunit alpha-2 isoform X1 [K07198; EC 2.7.11.31]
* PRKAA1 (125100268): 5'-AMP-activated protein kinase catalytic subunit alpha-1 isoform X1 [K07198; EC 2.7.11.31]
* MTOR (125097001): serine/threonine-protein kinase mTOR [K07203; EC 2.7.11.1]
* RPTOR (125087610): LOW QUALITY PROTEIN: regulatory-associated protein of mTOR-like [K07204]
* EIF4EBP1 (125092750): eukaryotic translation initiation factor 4E-binding protein 1 [K07205]
* TSC1 (125083259): hamartin isoform X1 [K07206]
* TSC2 (125090843): tuberin isoform X1 [K07207]
* RHEB (125080476): GTP-binding protein Rheb [K07208]
* IKBKB (125094028): inhibitor of nuclear factor kappa-B kinase subunit beta [K07209; EC 2.7.11.10]
* IKBKG (125091312): inhibitor of nuclear factor kappa-B kinase subunit gamma [K07210]
* STK11 (125088813): serine/threonine-protein kinase STK11 isoform X1 [K07298; EC 2.7.11.1]
* GNB3 (125106051): guanine nucleotide-binding protein G(I)/G(S)/G(T) subunit beta-3 [K07825]
* GNG2 (125104715): guanine nucleotide-binding protein G(I)/G(S)/G(O) subunit gamma-2 isoform X1 [K07826]
* KRAS (125106241): GTPase KRas isoform X1 [K07827]
* NRAS (125098043): GTPase NRas [K07828]
* COL9A2 (125099164): collagen type IX alpha [K08131]
* COL9A1 (125102455): collagen type IX alpha [K08131]
* COL9A3 (125108388): collagen type IX alpha [K08131]
* MLST8 (125090391): target of rapamycin complex subunit LST8 isoform X1 [K08266]
* DDIT4 (125085060): DNA-damage-inducible transcript 4 [K08270]
* LPAR5 (125106109): lysophosphatidic acid receptor 5 [K08390]
* RXRA (125083110): retinoic acid receptor RXR-alpha [K08524]
* CREB5 (125080867): cyclic AMP-responsive element-binding protein 5 isoform X1 [K09047]
* CREB3L1 (125079521): cyclic AMP-responsive element-binding protein 3-like protein 1 isoform X1 [K09048]
* CREB3L2 (125080714): cyclic AMP-responsive element-binding protein 3-like protein 2 [K09048]
* CREB3 (125083953): cyclic AMP-responsive element-binding protein 3-like [K09048]
* CREB3L4 (125085653): cyclic AMP-responsive element-binding protein 3-like protein 4 [K09048]
* CREB3L3 (125086626): cyclic AMP-responsive element-binding protein 3-like protein 3 isoform X1 [K09048]
* ATF6B (125101524): cyclic AMP-dependent transcription factor ATF-6 beta isoform X1 [K09049]
* FOXO3 (125101725): LOW QUALITY PROTEIN: forkhead box protein O3-like [K09408]
* MYB (125102893): transcriptional activator Myb isoform X1 [K09420]
* HSP90B1 (125107935): endoplasmin [K09487]
* CDC37 (125084870): hsp90 co-chaperone Cdc37 [K09554]
* AREG (125093829): amphiregulin-like [K09782]
* EREG (125093827): epiregulin [K09784]
* CCND2 (125105988): G1/S-specific cyclin-D2 [K10151]
* CCND3 (125102808): G1/S-specific cyclin-D3 [K10152]
* TLR2 (125093126): toll-like receptor 2 [K10159]
* TLR4 (125083203): toll-like receptor 4 [K10160]
* TCL1A (125104545): T-cell leukemia/lymphoma 1A [K10167]
* BRCA1 (125086735): breast cancer type 1 susceptibility protein homolog isoform X1 [K10605; EC 2.3.2.27]
* JAK1 (125097987): tyrosine-protein kinase JAK1 [K11217; EC 2.7.10.2]
* JAK3 (125082365): tyrosine-protein kinase JAK3 isoform X1 [K11218; EC 2.7.10.2]
* PPP2R3B (125092240): serine/threonine-protein phosphatase 2A regulatory subunit B'' subunit beta-like isoform X1 [K11583]
* PPP2R3A (125104060): serine/threonine-protein phosphatase 2A regulatory subunit B'' subunit alpha isoform X1 [K11583]
* PPP2R3C (125104143): serine/threonine-protein phosphatase 2A regulatory subunit B'' subunit gamma [K11583]
* PPP2R5B (125078767): serine/threonine-protein phosphatase 2A 56 kDa regulatory subunit beta isoform [K11584]
* PPP2R5A (125086066): serine/threonine-protein phosphatase 2A 56 kDa regulatory subunit alpha isoform [K11584]
* PPP2R5D (125102373): serine/threonine-protein phosphatase 2A 56 kDa regulatory subunit delta isoform [K11584]
* PPP2R5E (125104126): serine/threonine-protein phosphatase 2A 56 kDa regulatory subunit epsilon isoform isoform X1 [K11584]
* PPP2R5C (125104827): serine/threonine-protein phosphatase 2A 56 kDa regulatory subunit gamma isoform isoform X1 [K11584]
* PIK3AP1 (125084487): phosphoinositide 3-kinase adapter protein 1 [K12230]
* NTF4 (125089665): neurotrophin 4 [K12457]
* NOS3 (125081326): nitric oxide synthase, endothelial isoform X1 [K13242; EC 1.14.13.39]
* SGK1 (125102732): serine/threonine-protein kinase Sgk1 isoform X1 [K13302; EC 2.7.11.1]
* SGK2 (125108916): serine/threonine-protein kinase Sgk2 isoform X1 [K13303; EC 2.7.11.1]
* SGK3 (125096739): serine/threonine-protein kinase Sgk3 [K13304; EC 2.7.11.1]
* IGF2 (125079069): insulin-like growth factor II isoform X1 [K13769]
* IRS1 (125095145): insulin receptor substrate 1 [K16172]
* 125093034: 14-3-3 protein theta-like [K16197]
* 125093393: 14-3-3 protein theta-like [K16197]
* 125093581: 14-3-3 protein beta/alpha-like [K16197]
* 125094736: 14-3-3 protein theta-like [K16197]
* YWHAZ (125097572): 14-3-3 protein zeta/delta [K16197]
* YWHAB (125108359): 14-3-3 protein beta/alpha [K16197]
* YWHAQ (125109228): 14-3-3 protein theta [K16197]
* YWHAH (125082247): 14-3-3 protein eta [K16198]
* YWHAG (125090912): 14-3-3 protein gamma [K16198]
* RBL2 (125088702): retinoblastoma-like protein 2 isoform X1 [K16332]
* CRTC2 (125085649): CREB-regulated transcription coactivator 2 [K16333]
* THEM4 (125098334): acyl-coenzyme A thioesterase THEM4-like isoform X1 [K16339; EC 3.1.2.2]
* PHLPP1 (125081956): PH domain leucine-rich repeat-containing protein phosphatase 1-like [K16340; EC 3.1.3.16]
* PHLPP2 (125088809): PH domain leucine-rich repeat-containing protein phosphatase 2 isoform X1 [K16340; EC 3.1.3.16]
* BCL2L11 (125108514): Bcl-2-like protein 11 [K16341]
* TCL1B (125104544): T-cell leukemia/lymphoma 1B [K16836]
* THBS1 (125104839): thrombospondin-1 [K16857]
* PGF (125105448): placenta growth factor [K16859]
* PDGFB (125107099): platelet-derived growth factor subunit B isoform X1 [K17386]
* FGF1 (125100276): fibroblast growth factor 1 isoform X1 [K18496]
* FGF2 (125093355): fibroblast growth factor 2 [K18497]
* COL2A1 (125107675): LOW QUALITY PROTEIN: collagen alpha-1(II) chain-like [K19719]
* PIK3CG (125080755): phosphatidylinositol 4,5-bisphosphate 3-kinase catalytic subunit gamma isoform [K21289; EC 2.7.1.153]
* PIK3R6 (125087442): phosphoinositide 3-kinase regulatory subunit 6-like isoform X1 [K21290]
* PIK3R5 (125087583): phosphoinositide 3-kinase regulatory subunit 5 isoform X1 [K21290]
* FGF23 (125107879): fibroblast growth factor 23-like [K22428]
* FGF21 (125088958): fibroblast growth factor 21-like [K22429]
* FGF19 (125079900): fibroblast growth factor 19-like [K22603]
* PKN2 (125097193): serine/threonine-protein kinase N2 [K23691; EC 2.7.11.13]
* PKN3 (125083681): serine/threonine-protein kinase N3 isoform X1 [K23692; EC 2.7.11.13]
* 125088418: neurturin [K25414]
* 125088424: neurturin [K25414]
* ARTN (125098479): artemin [K25415]
* PSPN (125088443): persephin [K25416]
